One subsystem of EMBL GEMs Methyloceanibacter marginalis R 67177, a genome-scale metabolic model of Methyloceanibacter marginalis R 67177: 4 reactions and 2 genes.
The model file names no subsystems; reactions are grouped by the subsystem or pathway that their identifiers have in BiGG, VMH, KEGG or MetaCyc, so a group may be only a fragment of its pathway.

1. D-serine dehydrogenase
   NADP+ + D-Serine <-> 2-Aminomalonate semialdehyde + H+ + NADPH  (cytosol)
   Genes: WP_069623906.1

2. L-serine dehydrogenase, EC 1.1.1.276
   NADP+ + L-Serine <-> 2-Aminomalonate semialdehyde + H+ + NADPH  (cytosol)
   Genes: WP_069623906.1

3. Glycine hydroxymethyltransferase, reversible, EC 2.1.2.1
   L-Serine + 5,6,7,8-Tetrahydrofolate <-> Glycine + H2O + 5,10-Methylenetetrahydrofolate  (cytosol)

4. Glycerate kinase, EC 2.7.1.31
   ATP + (R)-Glycerate -> D-Glycerate 2-phosphate + ADP + H+  (cytosol)
   Genes: WP_069623758.1

Subsystem: Glycine and Serine Metabolism